Tyrosine metabolism in Novosphingobium lindaniclasticum LE124
Subsystem of EMBL GEMs Novosphingobium lindaniclasticum LE124, a genome-scale metabolic model of Novosphingobium lindaniclasticum LE124. It holds 5 reactions and 5 genes.
The model file names no subsystems; reactions are grouped by the subsystem or pathway that their identifiers have in BiGG, VMH, KEGG or MetaCyc, so a group may be only a fragment of its pathway.

reaction | equation | compartment | EC | gene rule | PMID
34HPPOR: 4 Hydroxyphenylpyruvateoxygen oxidoreductase | 3-(4-Hydroxyphenyl)pyruvate + O2 => CO2 + Homogentisate | cytosol | 1.13.11.27 | WP_021233574.1 | -
HGNTOR: Homogentisateoxygen 1 2 oxidoreductase  decyclizing | O2 + Homogentisate => H+ + 4 Maleylacetoacetate | cytosol | 1.13.11.5 | - | -
MACACI: Maleylacetoacetate isomerase | 4 Maleylacetoacetate => 4 Fumarylacetoacetate | cytosol | 5.2.1.2 | WP_021233576.1 | -
FUMAC: Fumarylacetoacetase | H2O + 4 Fumarylacetoacetate => Acetoacetate + Fumarate + H+ | cytosol | 3.7.1.2 | WP_021232412.1 | -
HHDDI: 2-hydroxyhepta-2,4-diene-1,7-dioate isomerase | 2-Hydroxyhepta-2-4-dienedioate <=> 2-Oxohept-3-ene-1,7-dioate | cytosol | - | WP_031342257.1 or WP_031342313.1 | -